Organism: Colletotrichum tofieldiae. Proteins placed by automatic annotation (unreviewed entries).

Other members. Genes: CT0861_12570 (A0A166MWQ3), CT0861_11736 (A0A166WEE9)

Pathway: L-lysine degradation via saccharopine pathway (amino-acid degradation) in Colletotrichum tofieldiae.
